Organism: Fusarium sporotrichioides. Proteins placed by automatic annotation (unreviewed entries).

Member: molybdopterin-synthase adenylyltransferase (EC 2.7.7.80); molybdopterin synthase sulfurtransferase (EC 2.8.1.11). Genes: uba4 (FSPOR_11746, A0A395RFE4)
  [molybdopterin-synthase sulfur-carrier protein]-C-terminal Gly-Gly + ATP + H(+) = [molybdopterin-synthase sulfur-carrier protein]-C-terminal Gly-Gly-AMP + diphosphate [RHEA:43616]
  [molybdopterin-synthase sulfur-carrier protein]-C-terminal Gly-Gly-AMP + S-sulfanyl-L-cysteinyl-[cysteine desulfurase] + AH2 = [molybdopterin-synthase sulfur-carrier protein]-C-terminal-Gly-aminoethanethioate + L-cysteinyl-[cysteine desulfurase] + A + AMP + 2 H(+) [RHEA:48612]
Member: tRNA carboxymethyluridine synthase (EC 2.3.1.311). Genes: FSPOR_7066 (A0A395S0P7)
  uridine(34) in tRNA + acetyl-CoA + S-adenosyl-L-methionine + H2O = 5-(carboxymethyl)uridine(34) in tRNA + 5'-deoxyadenosine + L-methionine + CoA + 2 H(+) [RHEA:61020]
Other members. Genes: URM1 (FSPOR_11769, A0A395RFG1), FSPOR_10642 (A0A395RK93), NCS2 (FSPOR_8661, A0A395RTI5), NCS6 (FSPOR_5658, A0A395S5Y8), FSPOR_5566 (A0A395S766), FSPOR_5131 (A0A395S8C7), FSPOR_2149 (A0A395SLQ7), FSPOR_275 (A0A395SVM9)

Pathway: 5-methoxycarbonylmethyl-2-thiouridine-tRNA biosynthesis (trna modification) in Fusarium sporotrichioides.
